RNA processing > messenger ribonucleoparticle (mRNP) export > TREX/THO mRNP trafficking complex > THO subcomplex > component THOC1/HPR1
Capsicum annuum, MapMan bin assignment (PLAZA 5.0)

Identifier: 16.10.1.1.1
Parent bin: RNA processing > messenger ribonucleoparticle (mRNP) export > TREX/THO mRNP trafficking complex > THO subcomplex

Genes assigned to this bin (1):
- CAN.G134.27
